L-tryptophan biosynthesis in Methanobrevibacter millerae

Class: Amino-acid biosynthesis. Proteins placed by automatic annotation (unreviewed entries).

Sub-pathway: L-tryptophan from chorismate
Step 1 of 5: anthranilate synthase (EC 4.1.3.27). Genes: trpE (sm9_0173, A0A0U2L362), SAMN02910315_01855 (A0A1G5X1F2)
  chorismate + L-glutamine = anthranilate + pyruvate + L-glutamate + H(+) [RHEA:21732]
Step 2 of 5: anthranilate phosphoribosyltransferase (EC 2.4.2.18). Genes: trpD (sm9_0175, A0A0U3E511), trpD (SAMN02910315_01853, A0A1G5X1D1)
  N-(5-phospho-beta-D-ribosyl)anthranilate + diphosphate = 5-phospho-alpha-D-ribose 1-diphosphate + anthranilate [RHEA:11768]
Step 3 of 5: phosphoribosylanthranilate isomerase (EC 5.3.1.24). Genes: trpF (sm9_0177, A0A0U2V0D5)
  N-(5-phospho-beta-D-ribosyl)anthranilate = 1-(2-carboxyphenylamino)-1-deoxy-D-ribulose 5-phosphate [RHEA:21540]
Step 4 of 5: indole-3-glycerol-phosphate synthase (EC 4.1.1.48). Genes: trpC (sm9_0176, A0A0U3E975), SAMN02910315_01852 (A0A1G5WZY5)
  1-(2-carboxyphenylamino)-1-deoxy-D-ribulose 5-phosphate + H(+) = (1S,2R)-1-C-(indol-3-yl)glycerol 3-phosphate + CO2 + H2O [RHEA:23476]
Step 5 of 5: tryptophan synthase (EC 4.2.1.20). Genes: trpB1 (sm9_0178, A0A0U2TPS3), trpA (sm9_0179, A0A0U3CUG9), trpB2 (sm9_0023, A0A0U3DN66), trpB (SAMN02910315_01371, A0A1G5WFB2), trpA (SAMN02910315_01850, A0A1G5WZX5)
  (1S,2R)-1-C-(indol-3-yl)glycerol 3-phosphate + L-serine = D-glyceraldehyde 3-phosphate + L-tryptophan + H2O [RHEA:10532]
Step 5 of 5: tryptophan synthase (EC 4.2.1.20); phosphoribosylanthranilate isomerase (EC 5.3.1.24). Genes: trpF (SAMN02910315_01851, A0A1G5X1B2)
  (1S,2R)-1-C-(indol-3-yl)glycerol 3-phosphate + L-serine = D-glyceraldehyde 3-phosphate + L-tryptophan + H2O [RHEA:10532]
  N-(5-phospho-beta-D-ribosyl)anthranilate = 1-(2-carboxyphenylamino)-1-deoxy-D-ribulose 5-phosphate [RHEA:21540]
